Taurine and hypotaurine metabolism - Python bivittatus (Burmese python)
KEGG pathway pbi00430
Organism: Python bivittatus (Burmese python) (Eukaryotes > Animals > Reptiles > Squamata)
The steps and any description are KEGG's general ones. This genome's genes are matched to them by orthology.
Class: Metabolism > Metabolism of other amino acids

Reactions:
L-Cysteine => 3-Sulfino-L-alanine. L-Cysteine + Oxygen <=> 3-Sulfino-L-alanine (R00893, EC 1.13.11.20). Catalysed by cysteine dioxygenase: 103056518, CDO1 (103061779).
L-Cysteate => Taurine. L-Cysteate <=> Taurine + CO2 (R01682, EC 4.1.1.15, 4.1.1.29). Catalysed by glutamate decarboxylase: GAD1 (103049112), 103053958, GAD2 (103063935); sulfinoalanine decarboxylase / aspartate 1-decarboxylase: GADL1 (103050663), CSAD (103066892).
Taurine => 5-L-Glutamyl-taurine. (5-L-Glutamyl)-peptide + Taurine <=> Peptide + 5-L-Glutamyl-taurine (R01687, EC 2.3.2.2). Catalysed by gamma-glutamyltranspeptidase / glutathione hydrolase: GGT7 (103049894), 103065035; gamma-glutamyltranspeptidase / glutathione hydrolase / leukotriene-C4 hydrolase: GGT5 (103052856), GGT1 (103053083).
Taurine => Taurocholate. Choloyl-CoA + Taurine <=> CoA + Taurocholate (R03720, EC 2.3.1.65). Catalysed by bile acid-CoA:amino acid N-acyltransferase: BAAT (103065567).
3-Sulfino-L-alanine => Hypotaurine. 3-Sulfino-L-alanine <=> Hypotaurine + CO2 (R02466, EC 4.1.1.15, 4.1.1.29). Catalysed by glutamate decarboxylase: GAD1, 103053958, GAD2; sulfinoalanine decarboxylase / aspartate 1-decarboxylase: GADL1, CSAD.
Hypotaurine => Taurine. Hypotaurine + NADPH + H+ + Oxygen <=> Taurine + NADP+ + H2O (R12959, EC 1.8.1.-). Catalysed by dimethylaniline monooxygenase (N-oxide forming) / hypotaurine monooxygenase: FMO2 (103050259), 103050505, 103057081, 103059795, 103066483, FMO3 (103068121).
